UMP biosynthesis via salvage pathway in Kribbella voronezhensis

Class: Pyrimidine metabolism. Proteins placed by automatic annotation (unreviewed entries).

Sub-pathway: UMP from uracil
Step 1 of 1: uracil phosphoribosyltransferase (EC 2.4.2.9). Genes: upp (EV138_3089, A0A4R7TDQ7)
  UMP + diphosphate = 5-phospho-alpha-D-ribose 1-diphosphate + uracil [RHEA:13017]
